N-acetylmuramate degradation in Gimesia panareensis

Class: Amino-sugar metabolism. Proteins placed by automatic annotation (unreviewed entries).

Member: N-acetylmuramic acid 6-phosphate etherase (EC 4.2.1.126). Genes: murQ (Enr10x_04360, A0A517Q0I7)
  N-acetyl-D-muramate 6-phosphate + H2O = N-acetyl-D-glucosamine 6-phosphate + (R)-lactate [RHEA:26410]
